Lanosterol biosynthesis in Fusarium vanettenii 77-13-4

Class: Terpene metabolism. Proteins placed by automatic annotation (unreviewed entries).

Sub-pathway: lanosterol from farnesyl diphosphate
Step 1 of 3: squalene synthase (EC 2.5.1.21). Genes: NECHADRAFT_75492 (C7YIY8)
  2 (2E,6E)-farnesyl diphosphate + NADPH + H(+) = squalene + 2 diphosphate + NADP(+) [RHEA:32295]
  2 (2E,6E)-farnesyl diphosphate + NADH + H(+) = squalene + 2 diphosphate + NAD(+) [RHEA:32299]
Step 2 of 3: squalene monooxygenase (EC 1.14.14.17). Genes: NECHADRAFT_34081 (C7Z704)
  squalene + reduced [NADPH--hemoprotein reductase] + O2 = (S)-2,3-epoxysqualene + oxidized [NADPH--hemoprotein reductase] + H2O + H(+) [RHEA:25282]
